A KEGG organism pathway
Organism: Thiohalobacter sp. COW1 (Prokaryotes > Bacteria > other Gammaproteobacteria > Thiohalobacter)
Derived from the reference map by orthology, which does not show that the pathway is active here.
Only part of this genome's gene assignments is listed here.

## Reaction sequence 1
1. alpha-D-Glucose => alpha-D-Glucose 6-phosphate. ATP + alpha-D-Glucose <=> ADP + alpha-D-Glucose 6-phosphate (R01786, EC 2.7.1.2). Catalysed by glucokinase: glk (TspCOW1_29070).
2. alpha-D-Glucose 6-phosphate <=> D-Fructose 6-phosphate (R13199, EC 5.3.1.9). Catalysed by glucose-6-phosphate isomerase: pgi (TspCOW1_16800).
3. D-Fructose 6-phosphate => D-Fructose 1,6-bisphosphate. ATP + D-Fructose 6-phosphate <=> ADP + D-Fructose 1,6-bisphosphate (R00756, EC 2.7.1.11). Catalysed by ATP-dependent phosphofructokinase / diphosphate-dependent phosphofructokinase: pfp (TspCOW1_19310).
4. D-Fructose 1,6-bisphosphate <=> Glycerone phosphate + D-Glyceraldehyde 3-phosphate (R01068, EC 4.1.2.13). Catalysed by fructose-bisphosphate aldolase, class I: TspCOW1_07590; fructose-bisphosphate aldolase, class II: TspCOW1_04050, TspCOW1_28150; fructose-bisphosphate aldolase, class I: TspCOW1_10970.
5. Glycerone phosphate <=> D-Glyceraldehyde 3-phosphate. D-Glyceraldehyde 3-phosphate <=> Glycerone phosphate (R01015, EC 5.3.1.1). Catalysed by triosephosphate isomerase (TIM): tpiA (TspCOW1_09550).
6. D-Glyceraldehyde 3-phosphate <=> 3-Phospho-D-glyceroyl phosphate. D-Glyceraldehyde 3-phosphate + Orthophosphate + NAD+ <=> 3-Phospho-D-glyceroyl phosphate + NADH + H+ (R01061, EC 1.2.1.12). Catalysed by glyceraldehyde 3-phosphate dehydrogenase (phosphorylating): gapA (TspCOW1_28120).
7. 3-Phospho-D-glyceroyl phosphate <=> 3-Phospho-D-glycerate. ATP + 3-Phospho-D-glycerate <=> ADP + 3-Phospho-D-glyceroyl phosphate (R01512, EC 2.7.2.3). Catalysed by phosphoglycerate kinase: pgk (TspCOW1_28130).
8. 3-Phospho-D-glycerate <=> 2-Phospho-D-glycerate. 2-Phospho-D-glycerate <=> 3-Phospho-D-glycerate (R01518, EC 5.4.2.11, 5.4.2.12). Catalysed by 2,3-bisphosphoglycerate-dependent phosphoglycerate mutase: gpmA (TspCOW1_15420); 2,3-bisphosphoglycerate-independent phosphoglycerate mutase: gpmI (TspCOW1_24510).
9. 2-Phospho-D-glycerate <=> Phosphoenolpyruvate. 2-Phospho-D-glycerate <=> Phosphoenolpyruvate + H2O (R00658, EC 4.2.1.11). Catalysed by enolase 1/2/3: eno (TspCOW1_05980).
10. Phosphoenolpyruvate => Pyruvate. ATP + Pyruvate <=> ADP + Phosphoenolpyruvate (R00200, EC 2.7.1.40). Catalysed by pyruvate kinase: pyk (TspCOW1_28140).

## Reaction sequence 2 (genes listed for only part of it)
1. Pyruvate + Thiamin diphosphate => 2-(alpha-Hydroxyethyl)thiamine diphosphate. Pyruvate + Thiamin diphosphate <=> 2-(alpha-Hydroxyethyl)thiamine diphosphate + CO2 (R00014, EC 1.2.4.1). Catalysed by pyruvate dehydrogenase E1 component subunit alpha: pdhA (TspCOW1_32560); pyruvate dehydrogenase E1 component subunit beta: TspCOW1_32570.
2. 2-(alpha-Hydroxyethyl)thiamine diphosphate + Enzyme N6-(lipoyl)lysine <=> [Dihydrolipoyllysine-residue acetyltransferase] S-acetyldihydrolipoyllysine + Thiamin diphosphate (R03270, EC 1.2.4.1). Catalysed by pyruvate dehydrogenase E1 component subunit alpha: pdhA; pyruvate dehydrogenase E1 component subunit beta: TspCOW1_32570.
3. [Dihydrolipoyllysine-residue acetyltransferase] S-acetyldihydrolipoyllysine <=> Acetyl-CoA + Enzyme N6-(dihydrolipoyl)lysine. Reaction R02569.
  Alternative to steps 1-3: Pyruvate => Acetyl-CoA. Pyruvate + CoA + NAD+ <=> Acetyl-CoA + CO2 + NADH + H+ (R00209, EC 1.2.1.104). Catalysed by pyruvate dehydrogenase E1 component subunit alpha: pdhA; pyruvate dehydrogenase E1 component subunit beta: TspCOW1_32570; dihydrolipoyl dehydrogenase: lpdG (TspCOW1_07710), TspCOW1_27510, TspCOW1_32580. Alternatively: 2 Reduced ferredoxin + Acetyl-CoA + CO2 + 2 H+ <=> 2 Oxidized ferredoxin + Pyruvate + CoA (R01196, EC 1.2.7.1). Catalysed by pyruvate-ferredoxin/flavodoxin oxidoreductase: TspCOW1_14200. Alternatively: Pyruvate + CoA + Oxidized flavodoxin <=> Acetyl-CoA + CO2 + Reduced flavodoxin (R10866, EC 1.2.8.1). Catalysed by pyruvate-ferredoxin/flavodoxin oxidoreductase: TspCOW1_14200.
4. Enzyme N6-(dihydrolipoyl)lysine <=> Enzyme N6-(lipoyl)lysine. Enzyme N6-(dihydrolipoyl)lysine + NAD+ <=> Enzyme N6-(lipoyl)lysine + NADH + H+ (R07618, EC 1.8.1.4). Catalysed by dihydrolipoyl dehydrogenase: lpdG, TspCOW1_27510, TspCOW1_32580.

## Further reactions
  D-Fructose 1,6-bisphosphate => D-Fructose 6-phosphate. D-Fructose 1,6-bisphosphate + H2O <=> D-Fructose 6-phosphate + Orthophosphate (R00762, EC 3.1.3.11). Catalysed by fructose-1,6-bisphosphatase I: fbp (TspCOW1_18200).
  beta-D-Glucose => beta-D-Glucose 6-phosphate. ATP + beta-D-Glucose <=> ADP + beta-D-Glucose 6-phosphate (R01600, EC 2.7.1.2). Catalysed by glucokinase: glk.
  alpha-D-Glucose 6-phosphate <=> beta-D-Glucose 6-phosphate (R02739, EC 5.3.1.9). Catalysed by glucose-6-phosphate isomerase: pgi.
  alpha-D-Glucose 6-phosphate <=> beta-D-Fructose 6-phosphate (R02740, EC 5.3.1.9). Catalysed by glucose-6-phosphate isomerase: pgi.
  D-Fructose 6-phosphate <=> D-Fructose 1,6-bisphosphate. Diphosphate + D-Fructose 6-phosphate <=> Orthophosphate + D-Fructose 1,6-bisphosphate (R00764, EC 2.7.1.90). Catalysed by ATP-dependent phosphofructokinase / diphosphate-dependent phosphofructokinase: pfp.
  Pyruvate <=> Phosphoenolpyruvate. ATP + Pyruvate + H2O <=> AMP + Phosphoenolpyruvate + Orthophosphate (R00199, EC 2.7.9.2). Catalysed by pyruvate, water dikinase: ppsA (TspCOW1_02790).
  Acetate => Acetyl-CoA. ATP + Acetate + CoA <=> AMP + Diphosphate + Acetyl-CoA (R00235, EC 6.2.1.1). Catalysed by acetyl-CoA synthetase: acsA2 (TspCOW1_09040).
  Ethanol <=> Acetaldehyde. Ethanol + NAD+ <=> Acetaldehyde + NADH + H+ (R00754, EC 1.1.1.1). Catalysed by S-(hydroxymethyl)glutathione dehydrogenase / alcohol dehydrogenase: frmA (TspCOW1_06540).
  D-Glucose 1-phosphate <=> alpha-D-Glucose 6-phosphate (R00959, EC 5.4.2.2). Catalysed by phosphoglucomutase: TspCOW1_02820; phosphomannomutase / phosphoglucomutase: TspCOW1_27640.

Name of this pathway: Glycolysis / Gluconeogenesis - Thiohalobacter sp. COW1
KEGG pathway thic00010
Class: Metabolism > Carbohydrate metabolism

## Modules complete in this genome
  Glycolysis, core module involving three-carbon compounds (M00002)
  Glycolysis (Embden-Meyerhof pathway), glucose => pyruvate (M00001)
  Pyruvate oxidation, pyruvate => acetyl-CoA (M00307)
